Phosphatidylglycerol biosynthesis in Amphritea balenae

Class: Phospholipid metabolism. Proteins placed by automatic annotation (unreviewed entries).

Sub-pathway: phosphatidylglycerol from CDP-diacylglycerol
Step 2 of 2: phosphatidylglycerophosphatase (EC 3.1.3.27). Genes: EHS89_18840 (A0A3P1SJM8)
  a 1,2-diacyl-sn-glycero-3-phospho-(1'-sn-glycero-3'-phosphate) + H2O = a 1,2-diacyl-sn-glycero-3-phospho-(1'-sn-glycerol) + phosphate [RHEA:33751]
